# Nucleotide excision repair - Burkholderia lata
KEGG pathway bur03420
Organism: Burkholderia lata (Prokaryotes > Bacteria > Betaproteobacteria > Burkholderia)
Derived from the reference map by orthology, which does not show that the pathway is active here.
Class: Genetic Information Processing > Replication and repair

[Genes]
- Bcep18194_A5255: transcription-repair coupling factor [K03723; EC 5.6.2.4]
- Bcep18194_A6109: Excinuclease ABC subunit A [K03701]
- Bcep18194_C7351: UvrA family protein [K03701]
- Bcep18194_A5538: Excinuclease ABC subunit B [K03702]
- Bcep18194_A4255: Excinuclease ABC subunit C [K03703]
- Bcep18194_A4586: ATP-dependent DNA helicase UvrD [K03657; EC 5.6.2.4]
- Bcep18194_B2218: DNA polymerase A [K02335; EC 2.7.7.7]
- Bcep18194_A5334: DNA ligase (NAD+) [K01972; EC 6.5.1.2]
- Bcep18194_B1630: Rad3-related DNA helicases-like protein [K10844; EC 5.6.2.3]
